Isopentenyl diphosphate biosynthesis via DXP pathway in Halobacillus locisalis

Class: Isoprenoid biosynthesis. Proteins placed by automatic annotation (unreviewed entries).

Sub-pathway: isopentenyl diphosphate from 1-deoxy-D-xylulose 5-phosphate
Step 1 of 6: 1-deoxy-D-xylulose-5-phosphate reductoisomerase (EC 1.1.1.267). Genes: dxr (H0266_04085, A0A838CR14)
  2-C-methyl-D-erythritol 4-phosphate + NADP(+) = 1-deoxy-D-xylulose 5-phosphate + NADPH + H(+) [RHEA:13717]
Step 3 of 6: 4-(cytidine 5'-diphospho)-2-C-methyl-D-erythritol kinase (EC 2.7.1.148). Genes: ispE (H0266_19090, A0A838CZ47)
  4-CDP-2-C-methyl-D-erythritol + ATP = 4-CDP-2-C-methyl-D-erythritol 2-phosphate + ADP + H(+) [RHEA:18437]
Step 4 of 6: 2-C-methyl-D-erythritol 2,4-cyclodiphosphate synthase (EC 4.6.1.12); 2-C-methyl-D-erythritol 4-phosphate cytidylyltransferase (EC 2.7.7.60). Genes: ispDF (H0266_18645, A0A838CXN2)
  4-CDP-2-C-methyl-D-erythritol 2-phosphate = 2-C-methyl-D-erythritol 2,4-cyclic diphosphate + CMP [RHEA:23864]
  2-C-methyl-D-erythritol 4-phosphate + CTP + H(+) = 4-CDP-2-C-methyl-D-erythritol + diphosphate [RHEA:13429]
Step 5 of 6: (E)-4-hydroxy-3-methylbut-2-enyl-diphosphate synthase (flavodoxin) (EC 1.17.7.3). Genes: ispG (H0266_01560, A0A838CNZ8)
  (2E)-4-hydroxy-3-methylbut-2-enyl diphosphate + oxidized [flavodoxin] + H2O + 2 H(+) = 2-C-methyl-D-erythritol 2,4-cyclic diphosphate + reduced [flavodoxin] [RHEA:43604]
Step 6 of 6: 4-hydroxy-3-methylbut-2-enyl diphosphate reductase (EC 1.17.7.4). Genes: ispH (H0266_01530, A0A838CNV1)
  dimethylallyl diphosphate + 2 oxidized [2Fe-2S]-[ferredoxin] + H2O = (2E)-4-hydroxy-3-methylbut-2-enyl diphosphate + 2 reduced [2Fe-2S]-[ferredoxin] + 2 H(+) [RHEA:24825]
  isopentenyl diphosphate + 2 oxidized [2Fe-2S]-[ferredoxin] + H2O = (2E)-4-hydroxy-3-methylbut-2-enyl diphosphate + 2 reduced [2Fe-2S]-[ferredoxin] + 2 H(+) [RHEA:24488]
